MapMan bin: Cell cycle organisation > mitosis and meiosis > sister chromatid separation
Species: Chara braunii
Database: MapMan bin assignment (PLAZA 5.0)
Identifier: 13.3.4
Parent bin: Cell cycle organisation > mitosis and meiosis
Child terms with annotated genes: Cell cycle organisation > mitosis and meiosis > sister chromatid separation > cohesin regulator complex (3); Cell cycle organisation > mitosis and meiosis > sister chromatid separation > cohesin loading (2); Cell cycle organisation > mitosis and meiosis > sister chromatid separation > cohesin establishment (5); Cell cycle organisation > mitosis and meiosis > sister chromatid separation > cohesin dissociation (1); Cell cycle organisation > mitosis and meiosis > sister chromatid separation > spindle assembly checkpoint machinery (9)

Cell cycle organisation > mitosis and meiosis > sister chromatid separation > cohesin regulator complex (3):
CBR_g31051, CBR_g33983, CBR_g39806

Cell cycle organisation > mitosis and meiosis > sister chromatid separation > cohesin loading (2):
CBR_g19320, CBR_g46787

Cell cycle organisation > mitosis and meiosis > sister chromatid separation > cohesin establishment (5):
CBR_g19098, CBR_g19729, CBR_g51231, CBR_g53498, CBR_g53714

Cell cycle organisation > mitosis and meiosis > sister chromatid separation > cohesin dissociation (1):
CBR_g18638

Cell cycle organisation > mitosis and meiosis > sister chromatid separation > spindle assembly checkpoint machinery (9):
CBR_g22979, CBR_g24442, CBR_g31292, CBR_g32625, CBR_g38734, CBR_g40020, CBR_g50927, CBR_g633, CBR_g7976
